Organism: Eucalyptus grandis
Source: MapMan bin assignment (MapMan 3, Phytozome 201)

Genes assigned to this bin (2):
- EUGRSUZ_A00333
- EUGRSUZ_G00227

MapMan bin: PS > lightreaction > ATP synthase > chloroplastic subunit a
Identifier: 1.1.4.6
Parent bin: PS > lightreaction > ATP synthase
